Valine, leucine and isoleucine degradation - Nocardia huaxiensis
KEGG pathway nhu00280
Organism: Nocardia huaxiensis (Prokaryotes > Bacteria > Actinomycetota > Nocardia)
Genes are placed on KEGG's reference pathway by orthology. The organism may not use every step.
Class: Metabolism > Amino acid metabolism

## Propanoyl-CoA metabolism, propanoyl-CoA => succinyl-CoA (module M00741, complete in this genome)
(1) Propanoyl-CoA => (S)-Methylmalonyl-CoA. ATP + Propanoyl-CoA + HCO3- <=> ADP + Orthophosphate + (S)-Methylmalonyl-CoA (R01859, EC 6.4.1.3). Catalysed by acetyl-CoA/propionyl-CoA/long-chain acyl-CoA carboxylase, biotin carboxylase, biotin carboxyl carrier protein: H0264_07115; acetyl-CoA/propionyl-CoA carboxylase carboxyl transferase subunit: H0264_15060; propionyl-CoA/long-chain acyl-CoA carboxylase carboxyl transferase subunit: H0264_07090; acyl-CoA carboxylase epsilon subunit: H0264_07095.
(2) (S)-Methylmalonyl-CoA <=> (R)-Methylmalonyl-CoA. (R)-Methylmalonyl-CoA <=> (S)-Methylmalonyl-CoA (R02765, EC 5.1.99.1). Catalysed by methylmalonyl-CoA/ethylmalonyl-CoA epimerase: mce (H0264_37100).
(3) (R)-Methylmalonyl-CoA <=> Succinyl-CoA (R00833, EC 5.4.99.2). Catalysed by methylmalonyl-CoA mutase: scpA (H0264_25160), H0264_25165.

## Leucine degradation, leucine => acetoacetate + acetyl-CoA (module M00036, partly present)
(1) L-Leucine <=> 4-Methyl-2-oxopentanoate. L-Leucine + 2-Oxoglutarate <=> 4-Methyl-2-oxopentanoate + L-Glutamate (R01090, EC 2.6.1.42). Catalysed by branched-chain amino acid aminotransferase: H0264_15865.
(2) 4-Methyl-2-oxopentanoate + Enzyme N6-(lipoyl)lysine => [Dihydrolipoyllysine-residue (2-methylpropanoyl)transferase] S-(3-methylbutanoyl)dihydrolipoyllysine. 4-Methyl-2-oxopentanoate + Thiamin diphosphate <=> 3-Methyl-1-hydroxybutyl-ThPP + CO2 (R07601, EC 1.2.4.4). Catalysed by 2-oxoisovalerate dehydrogenase E1 component subunit alpha: pdhA (H0264_07325); 2-oxoisovalerate dehydrogenase E1 component subunit beta: H0264_07320; 2-oxoisovalerate dehydrogenase E1 component: H0264_27285. Then: 3-Methyl-1-hydroxybutyl-ThPP + Enzyme N6-(lipoyl)lysine <=> [Dihydrolipoyllysine-residue (2-methylpropanoyl)transferase] S-(3-methylbutanoyl)dihydrolipoyllysine + Thiamin diphosphate (R07602, EC 1.2.4.4). Catalysed by 2-oxoisovalerate dehydrogenase E1 component subunit alpha: pdhA; 2-oxoisovalerate dehydrogenase E1 component subunit beta: H0264_07320; 2-oxoisovalerate dehydrogenase E1 component: H0264_27285.
(3) [Dihydrolipoyllysine-residue (2-methylpropanoyl)transferase] S-(3-methylbutanoyl)dihydrolipoyllysine => 3-Methylbutanoyl-CoA + Enzyme N6-(dihydrolipoyl)lysine. 3-Methylbutanoyl-CoA + Enzyme N6-(dihydrolipoyl)lysine <=> CoA + [Dihydrolipoyllysine-residue (2-methylpropanoyl)transferase] S-(3-methylbutanoyl)dihydrolipoyllysine (R04097, EC 2.3.1.168). Catalysed by 2-oxoisovalerate dehydrogenase E2 component (dihydrolipoyl transacylase): H0264_07315.
(4) Enzyme N6-(dihydrolipoyl)lysine => Enzyme N6-(lipoyl)lysine. Enzyme N6-(dihydrolipoyl)lysine + NAD+ <=> Enzyme N6-(lipoyl)lysine + NADH + H+ (R07618, EC 1.8.1.4). Catalysed by dihydrolipoyl dehydrogenase: lpdA (H0264_07745).
(5) From the product of step 3: 3-Methylbutanoyl-CoA => 3-Methylcrotonyl-CoA. 3-Methylbutanoyl-CoA + FAD <=> 3-Methylcrotonyl-CoA + FADH2 (R04095, EC 1.3.8.7). Catalysed by acyl-CoA dehydrogenase: H0264_03585, H0264_13090, H0264_20050, H0264_24660, H0264_26525, H0264_36025, H0264_37335, H0264_37490.
(6) 3-Methylcrotonyl-CoA => 3-Methylglutaconyl-CoA. ATP + 3-Methylcrotonyl-CoA + HCO3- <=> ADP + Orthophosphate + 3-Methylglutaconyl-CoA (R04138, EC 6.4.1.4). Catalysed by 3-methylcrotonyl-CoA carboxylase alpha subunit: H0264_09225; 3-methylcrotonyl-CoA carboxylase beta subunit: H0264_09220.
(7) 3-Methylglutaconyl-CoA <=> (S)-3-Hydroxy-3-methylglutaryl-CoA. Reaction R02085. No gene is listed for this step.
(8) (S)-3-Hydroxy-3-methylglutaryl-CoA => Acetoacetate. (S)-3-Hydroxy-3-methylglutaryl-CoA <=> Acetyl-CoA + Acetoacetate (R01360, EC 4.1.3.4). Catalysed by hydroxymethylglutaryl-CoA lyase: H0264_12085, H0264_26065.

## Further reactions
3-Methyl-2-oxobutanoic acid + Thiamin diphosphate => 2-Methyl-1-hydroxypropyl-ThPP. 3-Methyl-2-oxobutanoic acid + Thiamin diphosphate <=> 2-Methyl-1-hydroxypropyl-ThPP + CO2 (R07599, EC 1.2.4.4). Catalysed by 2-oxoisovalerate dehydrogenase E1 component subunit alpha: pdhA; 2-oxoisovalerate dehydrogenase E1 component subunit beta: H0264_07320; 2-oxoisovalerate dehydrogenase E1 component: H0264_27285.
2-Methyl-1-hydroxypropyl-ThPP + Enzyme N6-(lipoyl)lysine <=> [Dihydrolipoyllysine-residue (2-methylpropanoyl)transferase] S-(2-methylpropanoyl)dihydrolipoyllysine + Thiamin diphosphate (R07600, EC 1.2.4.4). Catalysed by 2-oxoisovalerate dehydrogenase E1 component subunit alpha: pdhA; 2-oxoisovalerate dehydrogenase E1 component subunit beta: H0264_07320; 2-oxoisovalerate dehydrogenase E1 component: H0264_27285.
(S)-3-Methyl-2-oxopentanoic acid + Thiamin diphosphate => 2-Methyl-1-hydroxybutyl-ThPP. (S)-3-Methyl-2-oxopentanoic acid + Thiamin diphosphate <=> 2-Methyl-1-hydroxybutyl-ThPP + CO2 (R07603, EC 1.2.4.4). Catalysed by 2-oxoisovalerate dehydrogenase E1 component subunit alpha: pdhA; 2-oxoisovalerate dehydrogenase E1 component subunit beta: H0264_07320; 2-oxoisovalerate dehydrogenase E1 component: H0264_27285.
Enzyme N6-(lipoyl)lysine + 2-Methyl-1-hydroxybutyl-ThPP => [Dihydrolipoyllysine-residue (2-methylpropanoyl)transferase] S-(2-methylbutanoyl)dihydrolipoyllysine + Thiamin diphosphate. 2-Methyl-1-hydroxybutyl-ThPP + Enzyme N6-(lipoyl)lysine <=> [Dihydrolipoyllysine-residue (2-methylpropanoyl)transferase] S-(2-methylbutanoyl)dihydrolipoyllysine + Thiamin diphosphate (R07604, EC 1.2.4.4). Catalysed by 2-oxoisovalerate dehydrogenase E1 component subunit alpha: pdhA; 2-oxoisovalerate dehydrogenase E1 component subunit beta: H0264_07320; 2-oxoisovalerate dehydrogenase E1 component: H0264_27285.
[Dihydrolipoyllysine-residue (2-methylpropanoyl)transferase] S-(2-methylbutanoyl)dihydrolipoyllysine => (S)-2-Methylbutanoyl-CoA + Enzyme N6-(dihydrolipoyl)lysine. (S)-2-Methylbutanoyl-CoA + Enzyme N6-(dihydrolipoyl)lysine <=> CoA + [Dihydrolipoyllysine-residue (2-methylpropanoyl)transferase] S-(2-methylbutanoyl)dihydrolipoyllysine (R03174, EC 2.3.1.168). Catalysed by 2-oxoisovalerate dehydrogenase E2 component (dihydrolipoyl transacylase): H0264_07315.
(S)-2-Methylbutanoyl-CoA => 2-Methylbut-2-enoyl-CoA. (S)-2-Methylbutanoyl-CoA + Acceptor <=> 2-Methylbut-2-enoyl-CoA + Reduced acceptor (R03172, EC 1.3.8.5, 1.3.8.7). Catalysed by acyl-CoA dehydrogenase: H0264_03585, H0264_13090, H0264_20050, H0264_24660, H0264_26525, H0264_36025, H0264_37335, H0264_37490; short-chain 2-methylacyl-CoA dehydrogenase: H0264_09230.
2-Methylbut-2-enoyl-CoA => (2S,3S)-3-Hydroxy-2-methylbutanoyl-CoA. (2S,3S)-3-Hydroxy-2-methylbutanoyl-CoA <=> 2-Methylbut-2-enoyl-CoA + H2O (R04204, EC 4.2.1.17). Catalysed by enoyl-CoA hydratase: H0264_07445, H0264_27275, H0264_29385, H0264_33750; 3-hydroxyacyl-CoA dehydrogenase / enoyl-CoA hydratase / 3-hydroxybutyryl-CoA epimerase: H0264_02565, H0264_26440, H0264_26630, H0264_36015.
(2S,3S)-3-Hydroxy-2-methylbutanoyl-CoA <=> 2-Methylacetoacetyl-CoA. (2S,3S)-3-Hydroxy-2-methylbutanoyl-CoA + NAD+ <=> 2-Methylacetoacetyl-CoA + NADH + H+ (R04203, EC 1.1.1.35). Catalysed by 3-hydroxyacyl-CoA dehydrogenase / enoyl-CoA hydratase / 3-hydroxybutyryl-CoA epimerase: H0264_02565, H0264_26440, H0264_26630, H0264_36015.
2-Methylacetoacetyl-CoA => Propanoyl-CoA + Acetyl-CoA. Propanoyl-CoA + Acetyl-CoA <=> CoA + 2-Methylacetoacetyl-CoA (R00927, EC 2.3.1.16). Catalysed by acetyl-CoA acyltransferase: H0264_00545, H0264_03940, H0264_04030, H0264_06715, H0264_12360, H0264_12785, H0264_21640, H0264_27235.
Acetyl-CoA <=> Acetoacetyl-CoA. 2 Acetyl-CoA <=> CoA + Acetoacetyl-CoA (R00238, EC 2.3.1.16, 2.3.1.9). Catalysed by acetyl-CoA C-acetyltransferase: H0264_00165, H0264_00875, H0264_02560, H0264_04050, H0264_10755, H0264_19290, H0264_19300, H0264_23875, H0264_26430, H0264_26445, H0264_26625, H0264_36020, H0264_37095; acetyl-CoA acyltransferase: H0264_00545, H0264_03940, H0264_04030, H0264_06715, H0264_12360, H0264_12785, H0264_21640, H0264_27235.
[Dihydrolipoyllysine-residue (2-methylpropanoyl)transferase] S-(2-methylpropanoyl)dihydrolipoyllysine => 2-Methylpropanoyl-CoA + Enzyme N6-(dihydrolipoyl)lysine. 2-Methylpropanoyl-CoA + Enzyme N6-(dihydrolipoyl)lysine <=> CoA + [Dihydrolipoyllysine-residue (2-methylpropanoyl)transferase] S-(2-methylpropanoyl)dihydrolipoyllysine (R02662, EC 2.3.1.168). Catalysed by 2-oxoisovalerate dehydrogenase E2 component (dihydrolipoyl transacylase): H0264_07315.
2-Methylpropanoyl-CoA => 2-Methylprop-2-enoyl-CoA. 2-Methylpropanoyl-CoA + Acceptor <=> 2-Methylprop-2-enoyl-CoA + Reduced acceptor (R02661, EC 1.3.8.5, 1.3.8.7). Catalysed by acyl-CoA dehydrogenase: H0264_03585, H0264_13090, H0264_20050, H0264_24660, H0264_26525, H0264_36025, H0264_37335, H0264_37490; short-chain 2-methylacyl-CoA dehydrogenase: H0264_09230.
2-Methylprop-2-enoyl-CoA => (S)-3-Hydroxyisobutyryl-CoA. 2-Methylprop-2-enoyl-CoA + H2O <=> (S)-3-Hydroxyisobutyryl-CoA (R04224, EC 4.2.1.17). Catalysed by enoyl-CoA hydratase: H0264_07445, H0264_27275, H0264_29385, H0264_33750; 3-hydroxyacyl-CoA dehydrogenase / enoyl-CoA hydratase / 3-hydroxybutyryl-CoA epimerase: H0264_02565, H0264_26440, H0264_26630, H0264_36015.
(S)-3-Hydroxyisobutyrate <=> (S)-Methylmalonate semialdehyde. (S)-3-Hydroxyisobutyrate + NAD+ <=> (S)-Methylmalonate semialdehyde + NADH + H+ (R05066, EC 1.1.1.31). Catalysed by 3-hydroxyisobutyrate dehydrogenase: mmsB (H0264_07440).
(S)-Methylmalonate semialdehyde => Methylmalonate. (S)-Methylmalonate semialdehyde + NAD+ + H2O <=> Methylmalonate + NADH + H+ (R03869, EC 1.2.1.3). Catalysed by aldehyde dehydrogenase (NAD+): H0264_00240, H0264_02950.
3-Methylcrotonyl-CoA <=> 3-Hydroxyisovaleryl-CoA. 3-Hydroxyisovaleryl-CoA <=> 3-Methylcrotonyl-CoA + H2O (R04137, EC 4.2.1.17). Catalysed by enoyl-CoA hydratase: H0264_07445, H0264_27275, H0264_29385, H0264_33750; 3-hydroxyacyl-CoA dehydrogenase / enoyl-CoA hydratase / 3-hydroxybutyryl-CoA epimerase: H0264_02565, H0264_26440, H0264_26630, H0264_36015.
Acetoacetate => Acetoacetyl-CoA. ATP + Acetoacetate + CoA <=> AMP + Diphosphate + Acetoacetyl-CoA (R01357, EC 6.2.1.16). Catalysed by acetoacetyl-CoA synthetase: H0264_09245, H0264_18830.
L-Valine <=> 3-Methyl-2-oxobutanoic acid. L-Valine + 2-Oxoglutarate <=> 3-Methyl-2-oxobutanoic acid + L-Glutamate (R01214, EC 2.6.1.42). Catalysed by branched-chain amino acid aminotransferase: H0264_15865.
L-Valine <=> 3-Methyl-2-oxobutanoic acid. L-Valine + H2O + NAD+ <=> 3-Methyl-2-oxobutanoic acid + Ammonia + NADH + H+ (R01434, EC 1.4.1.23). Catalysed by valine dehydrogenase (NAD+): H0264_35515.
2-Methyl-3-oxopropanoate => Propanoyl-CoA. 2-Methyl-3-oxopropanoate + CoA + NAD+ <=> Propanoyl-CoA + CO2 + NADH + H+ (R00922, EC 1.2.1.27). Catalysed by malonate-semialdehyde dehydrogenase (acetylating) / methylmalonate-semialdehyde dehydrogenase: H0264_07425, H0264_31800.
L-Isoleucine <=> (S)-3-Methyl-2-oxopentanoic acid. L-Isoleucine + 2-Oxoglutarate <=> (S)-3-Methyl-2-oxopentanoic acid + L-Glutamate (R02199, EC 2.6.1.42). Catalysed by branched-chain amino acid aminotransferase: H0264_15865.

## Modules complete in this genome
Propanoyl-CoA metabolism, propanoyl-CoA => succinyl-CoA (M00741)
